Guanine degradation in Dickeya parazeae Ech586

Class: Purine metabolism. Proteins placed by automatic annotation (unreviewed entries).

Sub-pathway: xanthine from guanine
Step 1 of 1: guanine deaminase (EC 3.5.4.3). Genes: Dd586_1771 (D2BYG6)
  guanine + H2O + H(+) = xanthine + NH4(+) [RHEA:14665]
